Biotin biosynthesis in Paraprevotella clara YIT 11840

Class: Cofactor biosynthesis. Proteins placed by automatic annotation (unreviewed entries).

Sub-pathway: 7,8-diaminononanoate from 8-amino-7-oxononanoate (SAM route)
Step 1 of 1: adenosylmethionine--8-amino-7-oxononanoate transaminase (EC 2.6.1.62). Genes: bioA (HMPREF9441_00663, G5SMT6)
  (8S)-8-amino-7-oxononanoate + S-adenosyl-L-methionine = S-adenosyl-4-methylsulfanyl-2-oxobutanoate + (7R,8S)-7,8-diammoniononanoate [RHEA:16861]

Sub-pathway: biotin from 7,8-diaminononanoate
Step 1 of 2: dethiobiotin synthase (EC 6.3.3.3). Genes: bioD (HMPREF9441_00659, G5SMT2)
  (7R,8S)-7,8-diammoniononanoate + CO2 + ATP = (4R,5S)-dethiobiotin + ADP + phosphate + 3 H(+) [RHEA:15805]
  (7R,8S)-8-amino-7-(carboxyamino)nonanoate + ATP = (4R,5S)-dethiobiotin + ADP + phosphate + H(+) [RHEA:63684]
Step 2 of 2: biotin synthase (EC 2.8.1.6). Genes: bioB (HMPREF9441_00664, G5SMT7)
  (4R,5S)-dethiobiotin + (sulfur carrier)-SH + 2 reduced [2Fe-2S]-[ferredoxin] + 2 S-adenosyl-L-methionine = (sulfur carrier)-H + biotin + 2 5'-deoxyadenosine + 2 L-methionine + 2 oxidized [2Fe-2S]-[ferredoxin] [RHEA:22060]

Not placed at a step:
Member: malonyl-[acyl-carrier protein] O-methyltransferase (EC 2.1.1.197). Genes: bioC (HMPREF9441_00660, G5SMT3)
  malonyl-[ACP] + S-adenosyl-L-methionine = malonyl-[ACP] methyl ester + S-adenosyl-L-homocysteine [RHEA:17105]
